Gut microbiome atlas model msp_0156: Folate biosynthesis
Organism: unclassified Parabacteroides (metagenomic species pangenome msp_0156)
16 reactions.
The model file names no subsystems; reactions are grouped by the subsystem or pathway that their identifiers have in BiGG, VMH, KEGG or MetaCyc, so a group may be only a fragment of its pathway.

- H2O + GTP => Formamidopyrimidine nucleoside triphosphate in the cytosol. GTP 7,8-8,9-dihydrolase (EC 3.5.4.16), no gene assigned.
- H2O + Formamidopyrimidine nucleoside triphosphate <=> Formate + H+ + 2,5-Diaminopyrimidine nucleoside triphosphate in the cytosol. Formamidopyrimidine nucleoside triphosphate 7,8-8,9-dihydrolase (EC 3.5.4.16), no gene assigned.
- 2,5-Diaminopyrimidine nucleoside triphosphate <=> 2,5-Diamino-6-(5'-triphosphoryl-3',4'-trihydroxy-2'-oxopentyl)- amino-4-oxopyrimidine in the cytosol. GTP 7,8-8,9-dihydrolase (EC 3.5.4.16, 6.-.-.-), no gene assigned.
- 2,5-Diamino-6-(5'-triphosphoryl-3',4'-trihydroxy-2'-oxopentyl)- amino-4-oxopyrimidine => H2O + 7,8-Dihydroneopterin 3'-triphosphate in the cytosol. 2-Amino-4-hydroxy-6-(erythro-1,2,3-trihydroxypropyl) (EC 3.5.4.16), no gene assigned.
- 7,8-Dihydroneopterin 3'-triphosphate <=> H+ + Triphosphate + 6-Pyruvoyltetrahydropterin in the cytosol. 2-Amino-4-hydroxy-6-(erythro-1,2,3-trihydroxypropyl) (EC 4.2.3.12), no gene assigned.
- 3 H2O + 7,8-Dihydroneopterin 3'-triphosphate => 3 Phosphate + 3 H+ + Dihydroneopterin in the cytosol. 2-Amino-4-hydroxy-6-(erythro-1,2,3-trihydroxypropyl) (EC 3.1.3.1), no gene assigned.
- Dihydroneopterin <=> Glycolaldehyde + 6-hydroxymethyl dihydropterin in the cytosol. 2-Amino-4-hydroxy-6-(D-erythro-1,2,3-trihydroxypropyl)-7,8- (EC 4.1.2.25), no gene assigned.
- ABEE + 6-hydroxymethyl dihydropterin => H2O + Dihydropteroate in the cytosol. 2-Amino-4-hydroxy-6-hydroxymethyl-7,8-dihydropteridine:4- (EC 2.5.1.15), no gene assigned.
- ATP + L-Glutamate + Dihydropteroate => ADP + Phosphate + H+ + Dihydrofolate in the cytosol. 7,8-dihydropteroate:L-glutamate ligase (ADP-forming) (EC 6.3.2.12, 6.3.2.17), no gene assigned.
- ATP + 6-hydroxymethyl dihydropterin => AMP + 2-Amino-4-hydroxy-6-hydroxymethyl-7-8-dihydropteridinediphosphate in the cytosol. ATP:2-amino-4-hydroxy-6-hydroxymethyl-7,8-dihydropteridine (EC 2.7.6.3), no gene assigned.
- ABEE + 2-Amino-4-hydroxy-6-hydroxymethyl-7-8-dihydropteridinediphosphate => PPi + Dihydropteroate in the cytosol. 2-Amino-4-hydroxy-6-hydroxymethyl-7,8-dihydropteridine- (EC 2.5.1.15), no gene assigned.
- L-Glutamine + Chorismate => L-Glutamate + ADC in the cytosol. chorismate:L-glutamine aminotransferase (EC 2.6.1.85), no gene assigned.
- ATP + L-Glutamate + Tetrahydrofolate => ADP + Phosphate + H+ + THF-L-glutamate in the cytosol. Tetrahydrofolate:L-glutamate gamma-ligase (ADP-forming) (EC 6.3.2.17), no gene assigned.
- ADC => Pyruvate + H+ + ABEE in the cytosol. 4-amino-4-deoxychorismate pyruvate-lyase (EC 4.1.3.38), no gene assigned.
- NADH + H+ + Dihydrobiopterin => NAD + Tetrahydrobiopterin in the cytosol. NADH:6,7-dihydropteridine oxidoreductase (EC 1.5.1.34), no gene assigned.
- NADPH + H+ + Dihydrobiopterin => NADP + Tetrahydrobiopterin in the cytosol. NADPH:6,7-dihydropteridine oxidoreductase (EC 1.5.1.34), no gene assigned.